One subsystem of Model Exported from COBRA Toolbox (emilpaulitz/PCM), a genome-scale metabolic model of Adiantum capillus-veneris: 17 reactions and 26 genes.

1. 1-deoxy-D-xylulose-5-phosphate_isomeroreductase, EC 1.1.1.267
   NADP+ + 2-C-Methyl-D-erythritol_4-phosphate <-> NADPH + H+, proton + 1-Deoxy-D-xylulose_5-phosphate  (chloroplast)
   Genes: DXR [GOP47_0024326]

2. geranylgeranyl reductase, EC 1.3.1.83
   3 NADPH + 3 H+, proton + Geranylgeranyl_diphosphate -> 3 NADP+ + [PR010401] Phytyl_diphosphate  (chloroplast)
   Genes: GOP47_0010826 or lcl_JABFUD020000010.1_prot_KAI5074251.1_210

3. isopentenyl-diphosphate:ferredoxin oxidoreductase, EC 1.17.7.4
   2 H+, proton + 2 Reduced ferredoxin + [PR0101] 1-Hydroxy-2-methyl-2-butenyl_4-diphosphate -> H2O, water + [PR0101] Isopentenyl_diphosphate + 2 Oxidized ferredoxin  (chloroplast)
   Genes: HDR [GOP47_0024535]

4. acetyl-CoA:acetoacetyl-CoA C-acetyltransferase (thioester-hydrolysing, carboxymethyl-forming), EC 2.3.3.10
   H2O, water + [FA0705] CoA 2:0 [Acetyl coenzyme A] + Acetoacetyl-CoA -> CoA + (S)-3-Hydroxy-3-methylglutaryl-CoA  (chloroplast)
   Genes: Potri.003G120300 or Potri.001G111700 or Potri.003G120400
   Note: Evidence and GPR from Uniprot or BRENDA

5. dimethylallyltranstransferase_d0, EC 2.5.1.1
   [PR0101] Isopentenyl_diphosphate + Dimethylallyl_diphosphate -> Diphosphate, Pyrophosphate + Geranyl_diphosphate  (chloroplast)
   Genes: LOC147465940 [GOP47_0000798]

6. 2-C-methyl-D-erythritol 4-phosphate cytidylyltransferase, EC 2.7.7.60
   Cytidine triphosphate + H+, proton + 2-C-Methyl-D-erythritol_4-phosphate <-> Diphosphate, Pyrophosphate + 4-Cytidine_5-diphospho-2-C-methyl-D-erythritol  (chloroplast)
   Genes: ISPD [GOP47_0013265]

7. geranylgeranyl pyrophosphate synthetase d0, EC 2.5.1.29
   [PR0101] Isopentenyl_diphosphate + [PR010301] trans_trans-Farnesyl_diphosphate <-> Diphosphate, Pyrophosphate + Geranylgeranyl_diphosphate  (chloroplast)
   Genes: LOC147465940 [GOP47_0000798]

8. geranylgeranyl-diphosphate:isopentenyl-diphosphate transferase (adding 2 isopentenyl units), EC 2.5.1.82
   3 H+, proton + 2 [PR0101] Isopentenyl_diphosphate + Geranylgeranyl_diphosphate -> 2 Diphosphate, Pyrophosphate + all-trans-Hexaprenyl diphosphate  (chloroplast)
   Genes: GRMZM2G112728_T05.CDS or GRMZM2G163809_T05.CDS or GRMZM2G112728_T03.CDS or GRMZM2G115077_T01.CDS or GRMZM2G112728_T01.CDS or GRMZM2G163809_T03.CDS or GRMZM2G163809_T06.CDS or GRMZM2G112728_T06.CDS or GRMZM2G112728_T04.CDS or GRMZM2G163809_T04.CDS or GRMZM2G112728_T02.CDS or GRMZM2G163809_T01.CDS or GRMZM2G163809_T02.CDS
   Note: Evidence and GPR from Uniprot or BRENDA

9. CDP-ME_kinase, EC 2.7.1.148
   Adenosine 5-triphosphate + 4-Cytidine_5-diphospho-2-C-methyl-D-erythritol -> Adenosine 5-diphosphate + H+, proton + 2-Phospho-4-cytidine_5-diphospho-2-C-methyl-D-erythritol  (chloroplast)
   Genes: CDPMEK [GOP47_0005326]

10. dimethylallyl diphosphate:ferredoxin oxidoreductase, EC 1.17.7.4
   2 H+, proton + 2 Reduced ferredoxin + [PR0101] 1-Hydroxy-2-methyl-2-butenyl_4-diphosphate -> H2O, water + 2 Oxidized ferredoxin + Dimethylallyl_diphosphate  (chloroplast)
   Genes: HDR [GOP47_0024535]

11. dimethylallyl-diphosphate diphosphate-lyase (isoprene-forming), EC 4.2.3.27
   Dimethylallyl_diphosphate -> Diphosphate, Pyrophosphate + Isoprene  (chloroplast)
   Note: Evidence and GPR from Uniprot or BRENDA

12. 1-deoxy-D-xylulose-5-phosphate_synthase, EC 2.2.1.7
   Pyruvate + H+, proton + Glyceraldehyde 3-phosphate -> CO2, carbon dioxide + 1-Deoxy-D-xylulose_5-phosphate  (chloroplast)

13. (E)-4-hydroxy-3-methylbut-2-enyl-diphosphate synthase, EC 1.17.7.1
   H+, proton + 2 Reduced ferredoxin + 2-C-Methyl-D-erythritol 2 4-cyclodiphosphate -> H2O, water + 2 Oxidized ferredoxin + [PR0101] 1-Hydroxy-2-methyl-2-butenyl_4-diphosphate  (chloroplast)
   Genes: lcl_JABFUD020000005.1_prot_KAI5079996.1_1022

14. (2E,6E)-farnesyl-diphosphate:isopentenyl-diphosphate farnesyltranstransferase (adding 5 isopentenyl units), EC 2.5.1.90
   3 H+, proton + 5 [PR0101] Isopentenyl_diphosphate + [PR010301] trans_trans-Farnesyl_diphosphate -> 5 Diphosphate, Pyrophosphate + all-trans-Octaprenyl diphosphate  (chloroplast)
   Genes: GRMZM2G112728_T05.CDS or GRMZM2G163809_T05.CDS or GRMZM2G112728_T03.CDS or GRMZM2G115077_T01.CDS or GRMZM2G112728_T01.CDS or GRMZM2G163809_T03.CDS or GRMZM2G163809_T06.CDS or GRMZM2G112728_T06.CDS or GRMZM2G112728_T04.CDS or GRMZM2G163809_T04.CDS or GRMZM2G112728_T02.CDS or GRMZM2G163809_T01.CDS or GRMZM2G163809_T02.CDS
   Note: Evidence and GPR from Uniprot or BRENDA

15. 2-Phospho-4-(cytidine 5'-diphospho)-2-C-methyl-D-erythritol CMP-lyase (cyclizing), EC 4.6.1.12
   2-Phospho-4-cytidine_5-diphospho-2-C-methyl-D-erythritol -> Cytidine 5-monophosphate + 2-C-Methyl-D-erythritol 2 4-cyclodiphosphate  (chloroplast)
   Genes: lcl_JABFUD020000029.1_prot_KAI5055655.1_363

16. (2E,6E)-farnesyl diphosphate synthase, EC 2.5.1.10
   [PR0101] Isopentenyl_diphosphate + Geranyl_diphosphate -> Diphosphate, Pyrophosphate + [PR010301] trans_trans-Farnesyl_diphosphate  (chloroplast)

17. (2E,6E)-farnesol:NAD+ 1-oxidoreductase, EC 1.1.1.354
   NAD+ + (2E,6E)-Farnesol -> NADH + H+, proton + 2-trans,6-trans-Farnesal  (chloroplast)
   Genes: GRMZM5G836994_T01.CDS
   Note: Evidence and GPR from Uniprot or BRENDA

Genes: GOP47_0010826, lcl_JABFUD020000010.1_prot_KAI5074251.1_210, lcl_JABFUD020000029.1_prot_KAI5055655.1_363, HDR, DXR, ISPD, CDPMEK, lcl_JABFUD020000005.1_prot_KAI5079996.1_1022, LOC147465940, GRMZM5G836994_T01.CDS, GRMZM2G112728_T05.CDS, GRMZM2G163809_T05.CDS, GRMZM2G112728_T03.CDS, GRMZM2G115077_T01.CDS, GRMZM2G112728_T01.CDS, GRMZM2G163809_T03.CDS, GRMZM2G163809_T06.CDS, GRMZM2G112728_T06.CDS, GRMZM2G112728_T04.CDS, GRMZM2G163809_T04.CDS, GRMZM2G112728_T02.CDS, GRMZM2G163809_T01.CDS, GRMZM2G163809_T02.CDS, Potri.003G120300, Potri.001G111700, Potri.003G120400

Subsystem: terpenoid backbone biosynthesis